Organism: Arabidopsis halleri
Source: PlantRegMap
Method: promoter motif matches that lie in conserved elements or pass the FunTFBS conservation filter

Targets with a functional binding site (FunTFBS) (66):
Araha.12776s0003 Araha.12732s0003 Araha.6929s0002 Araha.69001s0001 Araha.1159s0010 Araha.4056s0004 Araha.35580s0002 Araha.13532s0012 Araha.14813s0004 Araha.6174s0021 Araha.15883s0002 Araha.10973s0007 Araha.1612s0021 Araha.1971s0015 Araha.13055s0001 Araha.45809s0001 Araha.18444s0003 Araha.8600s0002 Araha.2163s0008 Araha.12103s0005 Araha.1871s0004 Araha.14227s0011 Araha.20565s0005 Araha.11348s0003 Araha.9061s0008
Araha.1435s0001 Araha.0722s0001 Araha.3806s0018 Araha.0265s0001 Araha.11808s0003 Araha.5367s0003 Araha.20049s0003 Araha.9462s0004 Araha.1084s0014 Araha.23250s0002 Araha.0776s0003 Araha.7283s0002 Araha.5438s0008 Araha.23435s0003 Araha.6605s0007 Araha.11372s0004 Araha.1744s0006 Araha.26638s0002 Araha.1654s0005 Araha.15627s0012 Araha.18448s0001 Araha.18996s0001 Araha.33615s0001 Araha.4747s0013 Araha.14221s0001
Araha.6174s0018 Araha.4024s0002 Araha.41373s0002 Araha.0620s0008 Araha.13516s0010 Araha.40568s0001 Araha.7989s0003 Araha.16776s0002 Araha.14933s0008 Araha.8008s0007 Araha.4235s0003 Araha.5900s0002 Araha.3405s0003 Araha.12075s0002 Araha.3691s0003 Araha.12691s0002

Targets with a motif in a conserved element (152):
Araha.0138s0012, Araha.0321s0006, Araha.0382s0003, Araha.0391s0007, Araha.0436s0001, Araha.0503s0010, Araha.0529s0002, Araha.0550s0030, Araha.0602s0014, Araha.0602s0024, Araha.0602s0025, Araha.0626s0007, Araha.0626s0008, Araha.0665s0008, Araha.0722s0004, Araha.0881s0016, Araha.0898s0001, Araha.0898s0011, Araha.0971s0021, Araha.10230s0011, Araha.10310s0007, Araha.10593s0001, Araha.10789s0009, Araha.10862s0009, Araha.11265s0002,
Araha.1138s0014, Araha.1138s0015, Araha.1138s0024, Araha.1145s0004, Araha.1164s0012, Araha.11756s0312, Araha.12146s0007, Araha.12369s0008, Araha.12581s0004, Araha.12817s0004, Araha.12857s0002, Araha.13184s0014, Araha.13184s0015, Araha.13291s0007, Araha.13516s0018, Araha.14088s0007, Araha.1412s0003, Araha.14169s0003, Araha.1514s0004, Araha.15447s0005, Araha.15483s0005, Araha.15609s0001, Araha.15705s0006, Araha.1610s0014, Araha.1615s0012,
Araha.16574s0004, Araha.16804s0016, Araha.17303s0001, Araha.17389s0001, Araha.17534s0002, Araha.17874s0001, Araha.1826s0003, Araha.18525s0001, Araha.1854s0009, Araha.1857s0001, Araha.19000s0003, Araha.19208s0001, Araha.19286s0002, Araha.19411s0001, Araha.1949s0001, Araha.2112s0001, Araha.2112s0007, Araha.22085s0001, Araha.2214s0010, Araha.2296s0009, Araha.22999s0004, Araha.2321s0007, Araha.23444s0005, Araha.23444s0006, Araha.24952s0001,
Araha.25971s0004, Araha.2624s0002, Araha.27186s0005, Araha.27556s0003, Araha.2756s0001, Araha.2760s0002, Araha.2773s0003, Araha.2779s0008, Araha.28740s0003, Araha.29128s0003, Araha.29206s0002, Araha.29537s0001, Araha.29924s0003, Araha.30022s0004, Araha.31003s0002, Araha.3105s0044, Araha.31166s0001, Araha.3134s0008, Araha.3134s0017, Araha.3147s0012, Araha.32204s0002, Araha.3353s0003, Araha.3353s0004, Araha.3362s0025, Araha.3405s0002,
Araha.34834s0006, Araha.35000s0002, Araha.35014s0003, Araha.35397s0002, Araha.36669s0004, Araha.40425s0001, Araha.4200s0002, Araha.4262s0012, Araha.4309s0005, Araha.4309s0010, Araha.43517s0003, Araha.4414s0021, Araha.4590s0004, Araha.4647s0017, Araha.4736s0003, Araha.48675s0012, Araha.4940s0006, Araha.5006s0029, Araha.50753s0004, Araha.5498s0015, Araha.5506s0009, Araha.5579s0005, Araha.5715s0009, Araha.5715s0016, Araha.5855s0005,
Araha.5892s0002, Araha.6236s0007, Araha.6308s0005, Araha.6604s0005, Araha.6616s0006, Araha.6629s0001, Araha.6790s0010, Araha.6837s0006, Araha.6840s0001, Araha.7109s0015, Araha.7283s0008, Araha.7283s0009, Araha.7562s0003, Araha.7575s0001, Araha.8306s0004, Araha.8372s0001, Araha.8439s0004, Araha.8490s0006, Araha.8600s0001, Araha.8755s0004, Araha.8775s0004, Araha.9087s0002, Araha.9570s0012, Araha.9585s0004, Araha.9617s0006,
Araha.9764s0015, Araha.9941s0009

Regulon: Araha.12146s0010 targets
